One subsystem of Path2Models BMID000000140783, a genome-scale metabolic model of Cupriavidus taiwanensis LMG 19424: 7 reactions and 13 genes.
The model assigns no subsystems; reactions are grouped by the KEGG pathway of their KEGG reaction, so a group may be only a fragment of its pathway. Arrows are two-way because the pipeline did not curate directions.

- H(+) + CoA + N-acetyl demethylphosphinothricin <=> acetyl-CoA(4-) + demethyl-phosphinothricin in the intracellular. acetyl-CoA:demethylphosphinothricin N-acetyltransferase (EC 2.3.1.-), encoded by RALTA_RS07180 or RALTA_RS14860 or RALTA_RS27795.
- (2-aminoethyl)phosphonic acid zwitterion <=> 1-hydroxy-2-aminoethylphosphonic acid in the intracellular. R04249 (EC 1.1.99.-), encoded by RALTA_RS22045.
- (2-aminoethyl)phosphonic acid zwitterion + pyruvate <=> L-alanine zwitterion + phosphonoacetaldehyde in the intracellular. (2-Aminoethyl)phosphonate:pyruvate aminotransferase (EC 2.6.1.37), encoded by RALTA_RS23605.
- H(+) + methylphosphonate + ATP <=> alpha-D-ribose 1-methylphosphonate 5-triphosphate + adenine in the intracellular. RXN0-6732.c (EC 2.7.8.37), encoded by phnL or RALTA_RS21355 or phnH or phnG.
- 2 H(+) + diphosphate(3-) + alpha-D-ribose 1-methylphosphonate 5-phosphate <=> alpha-D-ribose 1-methylphosphonate 5-triphosphate + H2O in the intracellular. RXN0-6733.c (EC 3.6.1.63), encoded by RALTA_RS21335.
- alpha-D-ribose 1-methylphosphonate 5-phosphate <=> kegg_C20440 + methane in the intracellular. alpha-D-Ribose 1-methylphosphonate 5-phosphate <=> alpha-D-Ribose-1,2-cyclic-phosphate-5-phosphate + Methane (EC 4.7.1.1), encoded by RALTA_RS21350.
- H2O + hydrogen phosphonatoacetate(2-) <=> H(+) + acetate + phosphate in the intracellular. Phosphonoacetate phosphonohydrolase (EC 3.11.1.2), encoded by MetaCyc_GJNE_3913_MONOMER or MetaCyc_GJNE_4844_MONOMER.

Genes: RALTA_RS07180, RALTA_RS14860, RALTA_RS27795, RALTA_RS22045, RALTA_RS23605, phnL, RALTA_RS21355, phnH, phnG, RALTA_RS21335, RALTA_RS21350, MetaCyc_GJNE_3913_MONOMER, MetaCyc_GJNE_4844_MONOMER

Subsystem: Phosphonate and phosphinate metabolism